Phosphotransferase system (PTS) - Roseinatronobacter sp. S2
KEGG pathway pbae02060
Organism: Roseinatronobacter sp. S2 (Prokaryotes > Bacteria > Alphaproteobacteria > Roseinatronobacter)
Projected from a reference pathway through KEGG orthologs, so not all of it need apply to this organism.
Class: Environmental Information Processing > Membrane transport

The phosphoenolpyruvate (PEP)-dependent phosphotransferase system (PTS) is a major mechanism used by bacteria for uptake of carbohydrates, particularly hexoses, hexitols, and disaccharides, where the source of energy is from PEP. The PTS consists of two general components, enzyme I (EI) and histidine phosphocarrier protein (HPr), and of membrane-bound sugar specific permeases (enzymes II). Each enzyme II (EII) complex consists of one or two hydrophobic integral membrane domains (domains C and D) and two hydrophilic domains (domains A and B). EII complexes may exist as distinct proteins or as a single multidomain protein. The PTS catalyzes the uptake of carbohydrates and their conversion into their respective phosphoesters during transport. There are four successive phosphoryl transfers in the PTS. Initial autophosphorylation of EI, using PEP as a substrate, is followed by transfer of the phosphoryl group from EI to HPr. EIIA catalyzes the self-phosphoryl transfer from HPr after which the phosphoryl group is transferred to histidine or cysteine residues of EIIB. The sugar is transported through the membrane-bound EIIC and is phosphorylated by the appropriate sugar-specific EIIB.

## Interactions and regulation (reference wiring, genes placed by orthology)
- P8S53_07545 [ptsH] activates P8S53_07540 [manXa] by phosphorylation.
- P8S53_07540 [manXa] is linked to D-Mannose 6-phosphate (relation type not given).
- D-Mannose is linked to P8S53_07540 [manXa] (relation type not given).
- Nitrogen is linked to P8S53_09670 [ptsN] (relation type not given).

## Genes
- P8S53_07545: HPr family phosphocarrier protein [K02784]
- P8S53_07540: hypothetical protein [K02793; EC 2.7.1.191]
- ptsP (P8S53_06700): phosphoenolpyruvate--protein phosphotransferase [K08484; EC 2.7.3.9]
- P8S53_09670: PTS sugar transporter subunit IIA [K02806; EC 2.7.1.-]
